L-proline degradation into L-glutamate in Pipra filicauda

Class: Amino-acid degradation. Proteins placed by automatic annotation (unreviewed entries).

Sub-pathway: L-glutamate from L-proline
Step 2 of 2: L-glutamate gamma-semialdehyde dehydrogenase (EC 1.2.1.88). Genes: ALDH4A1 (A0A6J2GME7)
  L-glutamate 5-semialdehyde + NAD(+) + H2O = L-glutamate + NADH + 2 H(+) [RHEA:30235]
